Organism: Orenia metallireducens. Proteins placed by automatic annotation (unreviewed entries).

Sub-pathway: N(2)-acetyl-L-ornithine from L-glutamate
Step 1 of 4: amino-acid N-acetyltransferase (EC 2.3.1.1); glutamate N-acetyltransferase (EC 2.3.1.35). Genes: argJ (U472_06880, A0A1C0AAA7), argJ (SAMN06265827_10284, A0A285FI55)
  L-glutamate + acetyl-CoA = N-acetyl-L-glutamate + CoA + H(+) [RHEA:24292]
  N(2)-acetyl-L-ornithine + L-glutamate = N-acetyl-L-glutamate + L-ornithine [RHEA:15349]
Step 2 of 4: acetylglutamate kinase (EC 2.7.2.8). Genes: argB (U472_06885, A0A1C0AA77), argB (SAMN06265827_10283, A0A285FKY1)
  N-acetyl-L-glutamate + ATP = N-acetyl-L-glutamyl 5-phosphate + ADP [RHEA:14629]
Step 3 of 4: N-acetyl-gamma-glutamyl-phosphate reductase (EC 1.2.1.38). Genes: argC (U472_06875, A0A1C0AA71), argC (SAMN06265827_10285, A0A285FI68)
  N-acetyl-L-glutamate 5-semialdehyde + phosphate + NADP(+) = N-acetyl-L-glutamyl 5-phosphate + NADPH + H(+) [RHEA:21588]
Step 4 of 4: acetylornithine transaminase (EC 2.6.1.11). Genes: argD (U472_06890, A0A1C0AA76), argD (SAMN06265827_10282, A0A285FHW1)
  N(2)-acetyl-L-ornithine + 2-oxoglutarate = N-acetyl-L-glutamate 5-semialdehyde + L-glutamate [RHEA:18049]

Sub-pathway: carbamoyl phosphate from bicarbonate
Step 1 of 1: carbamoyl-phosphate synthase (glutamine-hydrolyzing) (EC 6.3.5.5). Genes: carA (U472_01495, A0A1C0ABZ0), carA (SAMN06265827_10216, A0A285FEE6)
  hydrogencarbonate + L-glutamine + 2 ATP + H2O = carbamoyl phosphate + L-glutamate + 2 ADP + phosphate + 2 H(+) [RHEA:18633]
  L-glutamine + H2O = L-glutamate + NH4(+) [RHEA:15889]
Step 1 of 1: carbamoyl-phosphate synthase (glutamine-hydrolyzing) (EC 6.3.5.5); carbamoyl-phosphate synthase (ammonia) (EC 6.3.4.16). Genes: carB (U472_01490, A0A1C0AC23), carB (SAMN06265827_10215, A0A285FFR8)
  hydrogencarbonate + L-glutamine + 2 ATP + H2O = carbamoyl phosphate + L-glutamate + 2 ADP + phosphate + 2 H(+) [RHEA:18633]
  hydrogencarbonate + NH4(+) + 2 ATP = carbamoyl phosphate + 2 ADP + phosphate + 2 H(+) [RHEA:18029]

Sub-pathway: L-arginine from L-ornithine and carbamoyl phosphate
Step 2 of 3: argininosuccinate synthase (EC 6.3.4.5). Genes: argG (U472_07450, A0A1C0AAI2), argG (SAMN06265827_10714, A0A285GHY6)
  L-citrulline + L-aspartate + ATP = 2-(N(omega)-L-arginino)succinate + AMP + diphosphate + H(+) [RHEA:10932]
Step 3 of 3: argininosuccinate lyase (EC 4.3.2.1). Genes: argH (U472_07465, A0A1C0AAI7), argH (SAMN06265827_10712, A0A285GEW2)
  2-(N(omega)-L-arginino)succinate = fumarate + L-arginine [RHEA:24020]

Not placed at a step:
Other members. Genes: argR (U472_05705, A0A1C0A9K7), argR (SAMN06265827_12135, A0A285HQ00)

Pathway: L-arginine biosynthesis (amino-acid biosynthesis) in Orenia metallireducens.
